Pyridoxine 5'-phosphate biosynthesis in Eoetvoesiella caeni

Class: Cofactor biosynthesis. Proteins placed by automatic annotation (unreviewed entries).

Sub-pathway: pyridoxine 5'-phosphate from D-erythrose 4-phosphate
Step 3 of 5: phosphoserine transaminase (EC 2.6.1.52). Genes: serC (DFR37_101384, A0A366HLD4)
  4-(phosphooxy)-L-threonine + 2-oxoglutarate = (R)-3-hydroxy-2-oxo-4-phosphooxybutanoate + L-glutamate [RHEA:16573]
  O-phospho-L-serine + 2-oxoglutarate = 3-phosphooxypyruvate + L-glutamate [RHEA:14329]
Step 5 of 5: pyridoxine 5'-phosphate synthase (EC 2.6.99.2). Genes: pdxJ (DFR37_101182, A0A366HKI1)
  3-amino-2-oxopropyl phosphate + 1-deoxy-D-xylulose 5-phosphate = pyridoxine 5'-phosphate + phosphate + 2 H2O + H(+) [RHEA:15265]
